A KEGG organism pathway
Organism: Peribacillus sedimenti (Prokaryotes > Bacteria > Bacilli > Peribacillus)
Projected from a reference pathway through KEGG orthologs, so not all of it need apply to this organism.
Only part of this genome's gene assignments is listed here.

[Reactions]
  7-Methyl-3-oxo-6-octenoyl-CoA => 5-Methylhex-4-enoyl-CoA. 7-Methyl-3-oxo-6-octenoyl-CoA + CoA <=> 5-Methylhex-4-enoyl-CoA + Acetyl-CoA (R08091, EC 2.3.1.16). Catalysed by acetyl-CoA acyltransferase: V1500_04375.
  5-Methyl-3-oxo-4-hexenoyl-CoA => 3-Methylcrotonyl-CoA. 5-Methyl-3-oxo-4-hexenoyl-CoA + CoA <=> 3-Methylcrotonyl-CoA + Acetyl-CoA (R08095, EC 2.3.1.16). Catalysed by acetyl-CoA acyltransferase: V1500_04375.

Name of this pathway: Pinene, camphor and geraniol degradation - Peribacillus sedimenti
KEGG pathway pesi00907
Class: Metabolism > Metabolism of terpenoids and polyketides
